Organism: Thiomicrorhabdus xiamenensis. Proteins placed by automatic annotation (unreviewed entries).

Sub-pathway: CO(2) and NH(3) from urea (urease route)
Step 1 of 1: urease (EC 3.5.1.5). Genes: ureC (HQN79_09795, A0A7D4T1V3), ureB (HQN79_09800, A0A7D4TBN7), ureA (HQN79_09805, A0A7D4TF07)
  urea + 2 H2O + H(+) = hydrogencarbonate + 2 NH4(+) [RHEA:20557]

Pathway: urea degradation (nitrogen metabolism) in Thiomicrorhabdus xiamenensis.
